Organism: Euzebya pacifica. Proteins placed by automatic annotation (unreviewed entries).

Sub-pathway: iminoaspartate from L-aspartate (oxidase route)
Step 1 of 1: L-aspartate oxidase (EC 1.4.3.16). Genes: DVS28_a2224 (A0A346XXF9)
  L-aspartate + O2 = iminosuccinate + H2O2 [RHEA:25876]

Sub-pathway: nicotinate D-ribonucleotide from nicotinate
Step 1 of 1: nicotinate phosphoribosyltransferase (EC 6.3.4.21). Genes: DVS28_a2795 (A0A346XZ27), DVS28_b0378 (A0A346Y6Q1)
  5-phospho-alpha-D-ribose 1-diphosphate + nicotinate + ATP + H2O = nicotinate beta-D-ribonucleotide + ADP + phosphate + diphosphate [RHEA:36163]

Sub-pathway: quinolinate from iminoaspartate
Step 1 of 1: quinolinate synthase (EC 2.5.1.72). Genes: nadA (DVS28_a2278, A0A346XXL3)
  iminosuccinate + dihydroxyacetone phosphate = quinolinate + phosphate + 2 H2O + H(+) [RHEA:25888]

Sub-pathway: nicotinate D-ribonucleotide from quinolinate
Step 1 of 1: nicotinate-nucleotide diphosphorylase (carboxylating) (EC 2.4.2.19). Genes: DVS28_a4100 (A0A346Y2S0)
  nicotinate beta-D-ribonucleotide + CO2 + diphosphate = quinolinate + 5-phospho-alpha-D-ribose 1-diphosphate + 2 H(+) [RHEA:12733]

Sub-pathway: deamido-NAD(+) from nicotinate D-ribonucleotide
Step 1 of 1: nicotinate-nucleotide adenylyltransferase (EC 2.7.7.18). Genes: nadD (DVS28_a1590, A0A346XVN6)
  nicotinate beta-D-ribonucleotide + ATP + H(+) = deamido-NAD(+) + diphosphate [RHEA:22860]

Sub-pathway: NAD(+) from deamido-NAD(+) (L-Gln route)
Step 1 of 1: NAD(+) synthase (glutamine-hydrolyzing) (EC 6.3.5.1). Genes: nadE (DVS28_a4134, A0A346Y2V4), nadE (DVS28_b0373, A0A346Y6P6)
  deamido-NAD(+) + L-glutamine + ATP + H2O = L-glutamate + AMP + diphosphate + NAD(+) + H(+) [RHEA:24384]

Pathway: NAD(+) biosynthesis (cofactor biosynthesis) in Euzebya pacifica.
